Glycine biosynthesis in Mesonia hippocampi

Class: Amino-acid biosynthesis. Proteins placed by automatic annotation (unreviewed entries).

Sub-pathway: glycine from L-serine
Step 1 of 1: glycine hydroxymethyltransferase (EC 2.1.2.1). Genes: glyA (GGR32_001398, A0A840EIE5)
  (6R)-5,10-methylene-5,6,7,8-tetrahydrofolate + glycine + H2O = (6S)-5,6,7,8-tetrahydrofolate + L-serine [RHEA:15481]
